One subsystem of EMBL GEMs Desulfovirgula thermocuniculi DSM 16036, a genome-scale metabolic model of Desulfovirgula thermocuniculi DSM 16036: 27 reactions and 16 genes.
The model file names no subsystems; reactions are grouped by the subsystem or pathway that their identifiers have in BiGG, VMH, KEGG or MetaCyc, so a group may be only a fragment of its pathway.

1. Acetaldehyde reversible transport
   Acetaldehyde [extracellular space] <-> Acetaldehyde [cytosol]
   Genes: none (spontaneous)

2. Alanine-Sodium symporter
   L-Alanine [extracellular space] + Sodium [extracellular space] -> L-Alanine [cytosol] + Sodium [cytosol]
   Genes: WP_027717069.1

3. L arganine reversible transport via proton symport
   L-Arginine [extracellular space] + H+ [extracellular space] -> L-Arginine [cytosol] + H+ [cytosol]
   Genes: WP_051276078.1

4. ARGtiDF
   L-Arginine [extracellular space] <-> L-Arginine [cytosol]
   Genes: WP_035106294.1

5. Benzoate transport (diffusion)
   Benzoate [extracellular space] <-> Benzoate [cytosol]
   Genes: none (spontaneous)

6. Lysine/Cadaverine antiporter
   1,5-Diaminopentane [cytosol] + H+ [extracellular space] + L-Lysine [extracellular space] -> H+ [cytosol] + L-Lysine [cytosol] + 1,5-Diaminopentane [extracellular space]

7. LYStiDF
   L-Lysine [extracellular space] <-> L-Lysine [cytosol]
   Genes: WP_035106294.1

8. CO2 transporter via diffusion
   CO2 [extracellular space] <-> CO2 [cytosol]
   Genes: none (spontaneous)

9. D lactate transport via proton symport
   H+ [extracellular space] + D-Lactate [extracellular space] <-> H+ [cytosol] + D-Lactate [cytosol]
   Genes: WP_084413234.1

10. Glycolate transport via proton symport, reversible
   Glycolate [extracellular space] + H+ [extracellular space] <-> Glycolate [cytosol] + H+ [cytosol]
   Genes: WP_084413234.1

11. H2O transport via diffusion
   H2O [extracellular space] <-> H2O [cytosol]
   Genes: none (spontaneous)

12. H2St
   Hydrogen sulfide [extracellular space] <-> Hydrogen sulfide [cytosol]
   Genes: none (spontaneous)

13. Potassium reversible transport  via proton symport
   H+ [extracellular space] + Potassium [extracellular space] -> H+ [cytosol] + Potassium [cytosol]
   Genes: WP_027717728.1 or WP_051276066.1 or (WP_027717728.1 and WP_084413283.1)

14. L lactate reversible transport via proton symport
   H+ [extracellular space] + L-Lactate [extracellular space] <-> H+ [cytosol] + L-Lactate [cytosol]
   Genes: WP_084413234.1

15. Sodium proton antiporter  HNA is 11
   Sodium [cytosol] + H+ [extracellular space] -> H+ [cytosol] + Sodium [extracellular space]
   Genes: WP_027719395.1 or WP_051276360.1

16. Ammonia reversible transport
   Ammonium [extracellular space] <-> Ammonium [cytosol]
   Genes: WP_035107870.1 (can also be spontaneous)

17. NO transport (diffusion)
   Nitric oxide [extracellular space] <-> Nitric oxide [cytosol]

18. O2 transport  diffusion
   O2 [extracellular space] <-> O2 [cytosol]
   Genes: none (spontaneous)

19. Ornithine transport via diffusion
   Ornithine [extracellular space] <-> Ornithine [cytosol]
   Genes: WP_035106294.1

20. Phosphate reversible transport via symport
   H+ [extracellular space] + Phosphate [extracellular space] <-> H+ [cytosol] + Phosphate [cytosol]
   Genes: WP_027716981.1

21. Pantothenate sodium symporter
   Sodium [extracellular space] + (R)-Pantothenate [extracellular space] <-> Sodium [cytosol] + (R)-Pantothenate [cytosol]
   Genes: WP_027717972.1

22. L proline reversible transport via proton symport
   H+ [extracellular space] + L-Proline [extracellular space] <-> H+ [cytosol] + L-Proline [cytosol]
   Genes: WP_027718038.1 or WP_084413171.1

23. Na+/Proline-L symporter
   Sodium [extracellular space] + L-Proline [extracellular space] -> Sodium [cytosol] + L-Proline [cytosol]
   Genes: WP_027718038.1

24. SO4t4 2
   2 Sodium [extracellular space] + Sulfate [extracellular space] -> 2 Sodium [cytosol] + Sulfate [cytosol]
   Genes: WP_027718118.1

25. Spermidine transport out via proton antiport
   Spermidine [cytosol] + H+ [extracellular space] -> H+ [cytosol] + Spermidine [extracellular space]
   Genes: WP_035107378.1

26. Urea transport via facilitate diffusion
   Urea [extracellular space] <-> Urea [cytosol]

27. Xanthosine transport in via proton symport
   H+ [extracellular space] + Xanthosine [extracellular space] <-> H+ [cytosol] + Xanthosine [cytosol]

Subsystem: Transport, extracellular